Isopentenyl diphosphate biosynthesis via mevalonate pathway in Natronorubrum aibiense

Class: Isoprenoid biosynthesis. Proteins placed by automatic annotation (unreviewed entries).

Sub-pathway: isopentenyl diphosphate from (R)-mevalonate
Step 1 of 3: mevalonate kinase (EC 2.7.1.36). Genes: mvk (GCU68_00160, A0A5P9NYV4)
  (R)-mevalonate + ATP = (R)-5-phosphomevalonate + ADP + H(+) [RHEA:17065]
